Clusters of the STRING functional association network
Organism: Vigna angularis

Mostly uncharacterized, incl. SAWADEE domain, and Protein of unknown function, DUF573: A0A0L9T6D7, A0A0L9T9L1, A0A0L9TAG6, A0A0L9THB9, A0A0L9THK0, A0A0L9TJ64, A0A0L9TJH0, A0A0L9TKL4, A0A0L9TLH9, A0A0L9TLJ6, A0A0L9TNL5, A0A0L9TPL9, A0A0L9TTG1, A0A0L9TTH1, A0A0L9TTX0, A0A0L9TU15, A0A0L9TU63, A0A0L9TUD6, A0A0L9U2J0, A0A0L9U3C1, A0A0L9U684, A0A0L9U8I1, A0A0L9U9P2, A0A0L9U9Y6, A0A0L9UPR4, A0A0L9UQD5, A0A0L9UQE8, A0A0L9URP2, A0A0L9US97, A0A0L9USB7, A0A0L9UTF5, A0A0L9UY59, A0A0L9UZB8, A0A0L9UZS5, A0A0L9V1J9, A0A0L9V3X2, A0A0L9V446, A0A0L9V9D1, A0A0L9VAR5, A0A0L9VB23, A0A0L9VCN3, A0A0L9VDG3, A0A0L9VEA1, A0A0L9VF36, A0A0L9VG32, A0A0L9VGR7, A0A0L9VHM2, A0A0L9VJ44, A0A0L9VJJ1, A0A0L9VK27, A0A0L9VLC0, A0A0L9VLS4, A0A0L9VMC7, A0A0L9VME3, A0A0L9VMK1, A0A0L9VP04, A0A0L9VP14, A0A0L9VTV8
Mostly uncharacterized, incl. SAWADEE domain, and Protein of unknown function, DUF573: A0A0L9T6D7, A0A0L9T9L1, A0A0L9TAG6, A0A0L9TJ64, A0A0L9TJH0, A0A0L9TKL4, A0A0L9TLH9, A0A0L9TLJ6, A0A0L9TPL9, A0A0L9TTG1, A0A0L9TTH1, A0A0L9TTX0, A0A0L9TU15, A0A0L9TU63, A0A0L9TUD6, A0A0L9U2J0, A0A0L9U3C1, A0A0L9U684, A0A0L9U8I1, A0A0L9U9P2, A0A0L9U9Y6, A0A0L9UPR4, A0A0L9UQD5, A0A0L9UQE8, A0A0L9URP2, A0A0L9US97, A0A0L9USB7, A0A0L9UY59, A0A0L9UZB8, A0A0L9UZS5, A0A0L9V3X2, A0A0L9V446, A0A0L9V9D1, A0A0L9VAR5, A0A0L9VB23, A0A0L9VCN3, A0A0L9VDG3, A0A0L9VEA1, A0A0L9VF36, A0A0L9VG32, A0A0L9VGR7, A0A0L9VJ44, A0A0L9VJJ1, A0A0L9VK27, A0A0L9VLC0, A0A0L9VMC7, A0A0L9VME3, A0A0L9VMK1, A0A0L9VP04, A0A0L9VP14, A0A0L9VTV8
Mostly uncharacterized, incl. Protein of unknown function, DUF573, and CST complex subunit CTC1-like: A0A0L9T6D7, A0A0L9T9L1, A0A0L9TAG6, A0A0L9TJ64, A0A0L9TJH0, A0A0L9TKL4, A0A0L9TLH9, A0A0L9TLJ6, A0A0L9TTG1, A0A0L9TTH1, A0A0L9TTX0, A0A0L9TU15, A0A0L9TU63, A0A0L9U2J0, A0A0L9U3C1, A0A0L9U684, A0A0L9U8I1, A0A0L9U9P2, A0A0L9U9Y6, A0A0L9UPR4, A0A0L9UQD5, A0A0L9UQE8, A0A0L9URP2, A0A0L9US97, A0A0L9USB7, A0A0L9UY59, A0A0L9UZB8, A0A0L9V3X2, A0A0L9V9D1, A0A0L9VAR5, A0A0L9VCN3, A0A0L9VDG3, A0A0L9VEA1, A0A0L9VF36, A0A0L9VG32, A0A0L9VGR7, A0A0L9VJ44, A0A0L9VJJ1, A0A0L9VK27, A0A0L9VLC0, A0A0L9VMC7, A0A0L9VME3, A0A0L9VMK1, A0A0L9VP04, A0A0L9VP14, A0A0L9VTV8
Mostly uncharacterized, incl. Protein of unknown function, DUF573, and SAWADEE domain: A0A0L9TJ64, A0A0L9TJH0, A0A0L9TKL4, A0A0L9TLJ6, A0A0L9TTG1, A0A0L9TTX0, A0A0L9TU15, A0A0L9TU63, A0A0L9U3C1, A0A0L9U8I1, A0A0L9U9P2, A0A0L9U9Y6, A0A0L9UQD5, A0A0L9UQE8, A0A0L9URP2, A0A0L9US97, A0A0L9UY59, A0A0L9UZB8, A0A0L9V3X2, A0A0L9V9D1, A0A0L9VAR5, A0A0L9VCN3, A0A0L9VDG3, A0A0L9VEA1, A0A0L9VF36, A0A0L9VG32, A0A0L9VJ44, A0A0L9VJJ1, A0A0L9VK27, A0A0L9VLC0, A0A0L9VMC7, A0A0L9VME3, A0A0L9VMK1, A0A0L9VP04, A0A0L9VP14, A0A0L9VTV8
Mostly uncharacterized, incl. Protein of unknown function, DUF573, and SAWADEE domain: A0A0L9TJ64, A0A0L9TJH0, A0A0L9TTG1, A0A0L9TTX0, A0A0L9TU15, A0A0L9U8I1, A0A0L9U9P2, A0A0L9U9Y6, A0A0L9URP2, A0A0L9US97, A0A0L9UZB8, A0A0L9V3X2, A0A0L9V9D1, A0A0L9VAR5, A0A0L9VCN3, A0A0L9VDG3, A0A0L9VEA1, A0A0L9VF36, A0A0L9VG32, A0A0L9VJ44, A0A0L9VJJ1, A0A0L9VK27, A0A0L9VMC7, A0A0L9VME3, A0A0L9VP04, A0A0L9VP14, A0A0L9VTV8
Mixed, incl. Protein PHOX1-4, and Protein of unknown function, DUF573: A0A0L9TTG1, A0A0L9TU15, A0A0L9U9Y6, A0A0L9V9D1, A0A0L9VAR5, A0A0L9VEA1, A0A0L9VJ44, A0A0L9VMC7, A0A0L9VP04, A0A0L9VP14
Mixed, incl. Protein of unknown function, DUF573, and Tapetum determinant 1: A0A0L9TTG1, A0A0L9U9Y6, A0A0L9VJ44, A0A0L9VMC7, A0A0L9VP14
Mixed, incl. Protein of unknown function, DUF573, and WIYLD domain: A0A0L9TJ64, A0A0L9TJH0, A0A0L9TTX0, A0A0L9U8I1, A0A0L9U9P2, A0A0L9VDG3, A0A0L9VJJ1, A0A0L9VK27, A0A0L9VME3, A0A0L9VTV8
Mixed, incl. Protein of unknown function, DUF573, and Tapetum determinant 1: A0A0L9TTX0, A0A0L9U8I1, A0A0L9VDG3, A0A0L9VME3, A0A0L9VTV8
Mixed, incl. Auxin canalisation, and AP-type membrane coat adaptor complex: A0A0L9TKL4, A0A0L9TLJ6, A0A0L9UQD5, A0A0L9UQE8, A0A0L9UY59
Mixed, incl. CST complex subunit CTC1-like, and Uncharacterised conserved protein UCP031277: A0A0L9T6D7, A0A0L9T9L1, A0A0L9TAG6, A0A0L9TLH9, A0A0L9TTH1, A0A0L9U2J0, A0A0L9U684, A0A0L9UPR4, A0A0L9USB7, A0A0L9VGR7
Mixed, incl. CST complex subunit CTC1-like, and RNAse P Rpr2/Rpp21/SNM1 subunit domain: A0A0L9T9L1, A0A0L9TAG6, A0A0L9TTH1, A0A0L9U684, A0A0L9UPR4
Mixed, incl. Protein FERTILITY RESTORER RF2-like, and Pentatricopeptide repeat-containing protein DG1/EMB2279-like: A0A0L9TPL9, A0A0L9TUD6, A0A0L9UZS5, A0A0L9V446, A0A0L9VB23
Mixed, incl. Tapetum determinant 1, and Myb/SANT-like DNA-binding domain: A0A0L9THB9, A0A0L9THK0, A0A0L9TNL5, A0A0L9UTF5, A0A0L9V1J9, A0A0L9VHM2, A0A0L9VLS4
Mostly uncharacterized, incl. Dynamin stalk domain, and Cellular manganese ion homeostasis: A0A0L9T5S5, A0A0L9T7U4, A0A0L9T981, A0A0L9TEX6, A0A0L9TGY4, A0A0L9TJX1, A0A0L9TP08, A0A0L9TPV4, A0A0L9TQ77, A0A0L9TQD2, A0A0L9TRT7, A0A0L9TT35, A0A0L9TW15, A0A0L9UAU3, A0A0L9UBC9, A0A0L9UE70, A0A0L9UEM7, A0A0L9UEZ7, A0A0L9UFM5, A0A0L9UHN3, A0A0L9UNN8, A0A0L9URG4, A0A0L9UVZ2, A0A0L9V604, A0A0L9VEX2, A0A0L9VEZ9, A0A0L9VF54, A0A0L9VU70
Mixed, incl. Cellular manganese ion homeostasis, and Domain of unknown function DUF630: A0A0L9T5S5, A0A0L9T7U4, A0A0L9T981, A0A0L9TP08, A0A0L9TPV4, A0A0L9TQ77, A0A0L9TQD2, A0A0L9TRT7, A0A0L9TT35, A0A0L9TW15, A0A0L9UAU3, A0A0L9UBC9, A0A0L9UE70, A0A0L9UEM7, A0A0L9UFM5, A0A0L9UHN3, A0A0L9UNN8, A0A0L9URG4, A0A0L9UVZ2, A0A0L9VEX2
Mixed, incl. Domain of unknown function DUF630, and Pla a 1-like: A0A0L9T7U4, A0A0L9TP08, A0A0L9TPV4, A0A0L9TQ77, A0A0L9TQD2, A0A0L9TT35, A0A0L9UAU3, A0A0L9UBC9, A0A0L9UFM5, A0A0L9URG4, A0A0L9UVZ2
Mixed, incl. Pla a 1-like, and F-box protein FBS1-like: A0A0L9TP08, A0A0L9TPV4, A0A0L9UBC9, A0A0L9UFM5, A0A0L9URG4, A0A0L9UVZ2
Mixed, incl. Auxin canalisation, and Polysaccharide biosynthesis: A0A0L9T7U4, A0A0L9TQ77, A0A0L9TQD2, A0A0L9TT35, A0A0L9UAU3
Mixed, incl. Tapetum determinant 1, and Cuticle development: A0A0L9T5S5, A0A0L9T981, A0A0L9TRT7, A0A0L9TW15, A0A0L9UE70
Mixed, incl. Dynamin stalk domain, and Tetraspani, plant: A0A0L9TEX6, A0A0L9TGY4, A0A0L9TJX1, A0A0L9UEZ7, A0A0L9V604, A0A0L9VEZ9
mRNA 3-UTR binding, and RNA recognition motif: A0A0L9T365, A0A0L9T4Z2, A0A0L9T583, A0A0L9T5H6, A0A0L9T6N6, A0A0L9T746, A0A0L9TFD4, A0A0L9TG88, A0A0L9TH53, A0A0L9TLD2, A0A0L9TSF5, A0A0L9TV23, A0A0L9TVT3, A0A0L9TW65, A0A0L9TXR9, A0A0L9TYP6, A0A0L9U0Q2, A0A0L9U616, A0A0L9U8C3, A0A0L9U8N0, A0A0L9U8S3, A0A0L9UC67, A0A0L9UDX6, A0A0L9UGN4, A0A0L9UIN6, A0A0L9UJB6, A0A0L9UP86, A0A0L9UUD2, A0A0L9UYK4, A0A0L9V8R3, A0A0L9V8S6, A0A0L9V9I9, A0A0L9VC21, A0A0L9VCY6, A0A0L9VHN7, A0A0L9VQ30, A0A0L9VQ47, A0A0L9VQE3, A0A0L9VQH9
Mixed, incl. F-box protein EID1-like, and Protein of unknown function DUF716: A0A0L9TIL1, A0A0L9TJ21, A0A0L9TJG9, A0A0L9TNS7, A0A0L9TW86, A0A0L9U289, A0A0L9U2A3, A0A0L9VM42, A0A0L9VM62, A0A0L9VNC9
Mixed, incl. F-box protein EID1-like, and Mismatch repair (MMR) directed by MSH2:MSH3 (MutSbeta): A0A0L9TJ21, A0A0L9TJG9, A0A0L9U289, A0A0L9U2A3, A0A0L9VM42
Mixed, incl. TATA box-binding protein-associated factor RNA polymerase I subunit C, and BAH domain: A0A0L9T980, A0A0L9TEA9, A0A0L9TF24, A0A0L9TFJ2, A0A0L9TFW1, A0A0L9TLK9, A0A0L9TME1, A0A0L9TRT8, A0A0L9TV91, A0A0L9UMQ8, A0A0L9UUZ3, A0A0L9V0N5, A0A0L9V4I9, A0A0L9V6B7
Mixed, incl. TATA box-binding protein-associated factor RNA polymerase I subunit C, and Four repeated domains in the Fasciclin I family of proteins, present in many other contexts.: A0A0L9T980, A0A0L9TF24, A0A0L9TFJ2, A0A0L9TME1, A0A0L9V4I9
RNA recognition motif: A0A0L9T365, A0A0L9T4Z2, A0A0L9T583, A0A0L9T5H6, A0A0L9T6N6, A0A0L9T746, A0A0L9TFD4, A0A0L9TG88, A0A0L9TH53, A0A0L9TLD2, A0A0L9TSF5, A0A0L9TV23, A0A0L9TVT3, A0A0L9TW65, A0A0L9TXR9, A0A0L9TYP6, A0A0L9U0Q2, A0A0L9U616, A0A0L9U8C3, A0A0L9UC67, A0A0L9UIN6, A0A0L9UJB6, A0A0L9UP86, A0A0L9UUD2, A0A0L9V8R3, A0A0L9V8S6, A0A0L9V9I9, A0A0L9VC21, A0A0L9VCY6, A0A0L9VHN7, A0A0L9VQ30, A0A0L9VQ47, A0A0L9VQE3, A0A0L9VQH9
RNA recognition motif: A0A0L9T365, A0A0L9T4Z2, A0A0L9T583, A0A0L9T6N6, A0A0L9T746, A0A0L9TFD4, A0A0L9TG88, A0A0L9TH53, A0A0L9TLD2, A0A0L9TV23, A0A0L9TW65, A0A0L9TYP6, A0A0L9U0Q2, A0A0L9U616, A0A0L9U8C3, A0A0L9UC67, A0A0L9UIN6, A0A0L9UJB6, A0A0L9UUD2, A0A0L9V8R3, A0A0L9V8S6, A0A0L9V9I9, A0A0L9VC21, A0A0L9VHN7, A0A0L9VQ47, A0A0L9VQE3, A0A0L9VQH9
Mixed, incl. BAH domain, and TATA box-binding protein-associated factor RNA polymerase I subunit C: A0A0L9TLK9, A0A0L9TRT8, A0A0L9UUZ3, A0A0L9V0N5, A0A0L9V6B7
Mixed, incl. Chloroplast rRNA processing, and Regulation of cell fate determination: A0A0L9T583, A0A0L9T746, A0A0L9TG88, A0A0L9TLD2, A0A0L9TYP6, A0A0L9U0Q2, A0A0L9U8C3, A0A0L9UJB6, A0A0L9UUD2, A0A0L9V8R3, A0A0L9V8S6, A0A0L9V9I9, A0A0L9VHN7, A0A0L9VQH9
Mostly uncharacterized, incl. NYN domain, and Receptor-like serine/threonine-protein kinase At4g25390-like: A0A0L9T4Z6, A0A0L9T9W1, A0A0L9TM42, A0A0L9TPP0, A0A0L9TTY1, A0A0L9TV14, A0A0L9U8F4, A0A0L9UJ32, A0A0L9UP59, A0A0L9UQ48, A0A0L9UXE2, A0A0L9V5Q1
Mixed, incl. Pentatricopeptide repeat-containing protein BIR6-like, and Cuticle development: A0A0L9T9W1, A0A0L9TM42, A0A0L9TTY1, A0A0L9TV14, A0A0L9U8F4, A0A0L9UJ32, A0A0L9V5Q1
Mixed, incl. Regulation of cell fate determination, and Chloroplast rRNA processing: A0A0L9T583, A0A0L9T746, A0A0L9TLD2, A0A0L9U8C3, A0A0L9UUD2, A0A0L9VQH9
Mixed, incl. RING-H2 finger protein ATL1/ATL16-like, and Late embryogenesis abundant protein: A0A0L9T7W4, A0A0L9TPA3, A0A0L9U2V8, A0A0L9UM98, A0A0L9UMA9, A0A0L9V1X1, A0A0L9V7Q2
Response to gamma radiation, and Domain of unknown function DUF4050: A0A0L9T7T5, A0A0L9UGJ3, A0A0L9UN11, A0A0L9USH2, A0A0L9UU41
Mostly uncharacterized, incl. EF-hand domain, and Pentatricopeptide repeat-containing protein BIR6-like: A0A0L9T3P3, A0A0L9TD51, A0A0L9TJA6, A0A0L9UG20, A0A0L9UH01, A0A0L9ULH2, A0A0L9UQU3, A0A0L9V581, A0A0L9V7D9, A0A0L9VDZ3, A0A0L9VF17
Pentatricopeptide repeat-containing protein BIR6-like, and Pentatricopeptide repeat-containing protein At4g14850-like, plant: A0A0L9T3P3, A0A0L9TD51, A0A0L9TJA6, A0A0L9UG20, A0A0L9V581, A0A0L9VF17
Mixed, incl. Fusarinine C esterase SidJ, and Dynamin stalk domain: A0A0L9TK32, A0A0L9TSU5, A0A0L9V8C3, A0A0L9VF96, A0A0L9VPY0, A0A0L9VUP6
Mixed, incl. GATA transcription factor 26/27, and Cytokinetic process: A0A0L9TJB8, A0A0L9TPS2, A0A0L9TPY1, A0A0L9TSZ4, A0A0L9U8D4, A0A0L9UJB4, A0A0L9ULD4, A0A0L9UP14, A0A0L9UQN3, A0A0L9URJ3, A0A0L9UTB9, A0A0L9VF42, A0A0L9VGB6, A0A0L9VHG9, A0A0L9VLG1, A0A0L9VLK2, A0A0L9VU19
Mostly uncharacterized, incl. Cytokinetic process, and GATA transcription factor 26/27: A0A0L9TJB8, A0A0L9TSZ4, A0A0L9U8D4, A0A0L9UJB4, A0A0L9URJ3, A0A0L9UTB9, A0A0L9VF42, A0A0L9VGB6, A0A0L9VHG9, A0A0L9VLG1, A0A0L9VLK2
